# Phenylalanine metabolism - Usitatibacter rugosus
KEGG pathway uru00360
Organism: Usitatibacter rugosus (Prokaryotes > Bacteria > Betaproteobacteria > Usitatibacter)
Genes are placed on KEGG's reference pathway by orthology. The organism may not use every step.
Class: Metabolism > Amino acid metabolism

Reactions
- 2-Hydroxy-6-ketononatrienedioate => 2-Hydroxy-2,4-pentadienoate. 2-Hydroxy-6-ketononatrienedioate + H2O <=> 2-Hydroxy-2,4-pentadienoate + Fumarate (R06789, EC 3.7.1.14). Catalysed by 2-hydroxy-6-oxonona-2,4-dienedioate hydrolase: DSM104443_02871.
- 2-(1,2-Epoxy-1,2-dihydrophenyl)acetyl-CoA <=> 2-Oxepin-2(3H)-ylideneacetyl-CoA (R09837, EC 5.3.3.18). Catalysed by 2-(1,2-epoxy-1,2-dihydrophenyl)acetyl-CoA isomerase: DSM104443_01478.
- 3-Oxo-5,6-dehydrosuberyl-CoA => 5-Carboxy-2-pentenoyl-CoA. 3-Oxo-5,6-dehydrosuberyl-CoA + CoA <=> 5-Carboxy-2-pentenoyl-CoA + Acetyl-CoA (R09839, EC 2.3.1.223). Catalysed by 2-(1,2-epoxy-1,2-dihydrophenyl)acetyl-CoA isomerase: DSM104443_01478.
- 2-Hydroxy-6-oxonona-2,4-diene-1,9-dioate => Succinate + 2-Hydroxy-2,4-pentadienoate. 2-Hydroxy-2,4-pentadienoate + Succinate <=> 2-Hydroxy-6-oxonona-2,4-diene-1,9-dioate + H2O (R02603, EC 3.7.1.14). Catalysed by 2-hydroxy-6-oxonona-2,4-dienedioate hydrolase: DSM104443_02871.
- Phenylacetyl-CoA => Phenylglyoxylyl-CoA. Phenylacetyl-CoA + H2O + 2 Quinone <=> Phenylglyoxylyl-CoA + 2 Hydroquinone (R07222, EC 1.17.5.1). Catalysed by phenylacetyl-CoA:acceptor oxidoreductase accessory protein: fdhD_1 (DSM104443_00339).
- Phenylglyoxylyl-CoA => alpha-Oxo-benzeneacetic acid. Phenylglyoxylyl-CoA + H2O <=> alpha-Oxo-benzeneacetic acid + CoA (R07294, EC 3.1.2.25). Catalysed by phenylacetyl-CoA:acceptor oxidoreductase accessory protein: fdhD_1.
- Phenylpyruvate <=> L-Phenylalanine. L-Phenylalanine + 2-Oxoglutarate <=> Phenylpyruvate + L-Glutamate (R00694, EC 2.6.1.1, 2.6.1.9). Catalysed by aspartate aminotransferase: aatA (DSM104443_02218); histidinol-phosphate aminotransferase: hisC_2 (DSM104443_02639), hisC2 (DSM104443_03683).
- Phenylpyruvate => 2-Hydroxyphenylacetate. Phenylpyruvate + Oxygen <=> 2-Hydroxyphenylacetate + CO2 (R01372, EC 1.13.11.27). Catalysed by 4-hydroxyphenylpyruvate dioxygenase: hpd (DSM104443_03475).
- D-Phenylalanine <=> Phenylpyruvate. D-Phenylalanine + 2-Oxoglutarate <=> Phenylpyruvate + D-Glutamate (R01582, EC 2.6.1.21). Catalysed by D-alanine transaminase: dat (DSM104443_04158).
- 2-Phenylacetamide => Phenylacetic acid. 2-Phenylacetamide + H2O <=> Phenylacetic acid + Ammonia (R02540, EC 3.5.1.4). Catalysed by amidase: gatA_1 (DSM104443_01696), cnbH (DSM104443_02954).
- L-Phenylalanine => L-Tyrosine. Tetrahydrobiopterin + L-Phenylalanine + Oxygen <=> Dihydrobiopterin + L-Tyrosine + H2O (R01795, EC 1.14.16.1). Catalysed by phenylalanine-4-hydroxylase: phhA (DSM104443_03472).
